A KEGG organism pathway
Organism: Aeropyrum pernix (Prokaryotes > Archaea > Thermoproteota > Aeropyrum)
The steps and any description are KEGG's general ones. This genome's genes are matched to them by orthology.

Reactions
  L-Aspartate => 4-Phospho-L-aspartate. ATP + L-Aspartate <=> ADP + 4-Phospho-L-aspartate (R00480, EC 2.7.2.4). Catalysed by aspartate kinase: lysC (APE_1140.1).
  Sulfate => Adenylyl sulfate. ATP + Sulfate <=> Diphosphate + Adenylyl sulfate (R00529, EC 2.7.7.4). Catalysed by sulfate adenylyltransferase: sat (APE_1197.1).
  Pyruvate + L-Aspartate 4-semialdehyde => (2S,4S)-4-Hydroxy-2,3,4,5-tetrahydrodipicolinate. L-Aspartate 4-semialdehyde + Pyruvate <=> (2S,4S)-4-Hydroxy-2,3,4,5-tetrahydrodipicolinate + H2O (R10147, EC 4.3.3.7). Catalysed by 4-hydroxy-tetrahydrodipicolinate synthase: dapA (APE_1023.1).

Other genes on the map
  asd (APE_1143): aspartate-semialdehyde dehydrogenase [K00133; EC 1.2.1.11]

The pathway described above: Monobactam biosynthesis - Aeropyrum pernix
KEGG pathway ape00261
Class: Metabolism > Biosynthesis of other secondary metabolites
